Organism: Ceratophyllum demersum
Source: MapMan bin assignment (PLAZA 5.0)

Substrate-to-CDC48 bridging factor (1):
CDE12G0294

MapMan bin: Protein homeostasis > ubiquitin-proteasome system > membrane-associated protein degradation > lipid droplet-associated protein degradation (LDAD)
Identifier: 19.2.4.4
Parent bin: Protein homeostasis > ubiquitin-proteasome system > membrane-associated protein degradation
Child terms with annotated genes: Protein homeostasis > ubiquitin-proteasome system > membrane-associated protein degradation > lipid droplet-associated protein degradation (LDAD) > substrate-to-CDC48 bridging factor (PUX10) (1)
